Erythropoietin activates Phosphoinositide-3-kinase (PI3K)

Organism: Bos taurus
Source: Reactome R-BTA-9027276; GO: positive regulation of phosphatidylinositol 3-kinase/protein kinase B signal transduction (GO:0051897)

Inferred computationally, by protein orthology, from the curated human pathway; names of forms and residue numbers follow that pathway's proteins.

PMID: 25887776, 15149544, 12506011

Parent pathway: Signaling by Erythropoietin

Steps, following the curated links (steps without a link are placed after those that make their inputs):

1. EPO:phospho-EPOR:phospho-JAK2:LYN:IRS2 binds GAB1
Equation: GAB1 [cytosol] + EPO:p-8Y-EPOR:p-12Y-JAK2:LYN:IRS2 [plasma membrane] -> EPO:p-8Y-EPOR:p-12Y-JAK2:LYN:IRS2:GAB1 [plasma membrane]
Where:
  EPO:p-8Y-EPOR:p-12Y-JAK2:LYN:IRS2 = complex of p-8Y-EPOR:p-12Y-JAK2:LYN:IRS2, EPO
  p-8Y-EPOR:p-12Y-JAK2:LYN:IRS2 = complex of 2 p-12Y-JAK2, 2 IRS2, 2 LYN, 2 phospho-EPOR
  p-12Y-JAK2: with O4'-phospho-L-tyrosine at 868, O4'-phospho-L-tyrosine at 966, O4'-phospho-L-tyrosine at 972, O4'-phospho-L-tyrosine at 1008, O4'-phospho-L-tyrosine at 813, O4'-phospho-L-tyrosine at 119, O4'-phospho-L-tyrosine at 221, O4'-phospho-L-tyrosine at 372, O4'-phospho-L-tyrosine at 373, O4'-phospho-L-tyrosine at 570, O4'-phospho-L-tyrosine at 637, O4'-phospho-L-tyrosine at 1007
  phospho-EPOR: with O4'-phospho-L-tyrosine at 368, O4'-phospho-L-tyrosine at 426, O4'-phospho-L-tyrosine at 454, O4'-phospho-L-tyrosine at 456, O4'-phospho-L-tyrosine at 468, O4'-phospho-L-tyrosine at 485, O4'-phospho-L-tyrosine at 489, O4'-phospho-L-tyrosine at 504
  EPO:p-8Y-EPOR:p-12Y-JAK2:LYN:IRS2:GAB1 = complex of GAB1, EPO:p-8Y-EPOR:p-12Y-JAK2:LYN:IRS2
PMID: 12506011, 15644415, 10455108

2. JAK2 phosphorylates GAB1 in EPO:phospho-EPOR:phospho-JAK2:LYN:IRS2:GAB1
Equation: EPO:p-8Y-EPOR:p-12Y-JAK2:LYN:IRS2:GAB1 [plasma membrane] + ATP [cytosol] -> ADP [cytosol] + EPO:p-8Y-EPOR:p-12Y-JAK2:LYN:IRS2:p-Y-GAB1 [plasma membrane]
Enzyme or catalyst: EPO:p-8Y-EPOR:p-12Y-JAK2:LYN:IRS2:GAB1 [plasma membrane], protein tyrosine kinase activity (active unit: p-12Y-JAK2) (EC 2.7.10.2)
Where:
  EPO:p-8Y-EPOR:p-12Y-JAK2:LYN:IRS2:p-Y-GAB1 = complex of phospho-GAB1 {O4'-phospho-L-tyrosine}, EPO:p-8Y-EPOR:p-12Y-JAK2:LYN:IRS2
PMID: 19665053, 10194437, 12506011, 10455108
Next: step 3

3. EPO:phospho-EPOR:phospho-JAK2:LYN:IRS2:phospho-GAB1 binds PI3K
Equation: EPO:p-8Y-EPOR:p-12Y-JAK2:LYN:IRS2:p-Y-GAB1 [plasma membrane] + PI3K alpha, gamma [cytosol] -> EPO:p-8Y-EPOR:p-12Y-JAK2:LYN:IRS2:p-Y-GAB1:PI3K [plasma membrane]
Where:
  PI3K alpha, gamma = any of PIK3CA:PIK3R1, PIK3CB:PIK3R1, PIK3CD:PIK3R1, PIK3CG:PIK3R5
  PIK3CA:PIK3R1 = complex of PIK3CA, PIK3R1
  PIK3CB:PIK3R1 = complex of PIK3CB, PIK3R1
  PIK3CD:PIK3R1 = complex of PIK3R1, PIK3CD
  PIK3CG:PIK3R5 = complex of PIK3R5, PIK3CG
  EPO:p-8Y-EPOR:p-12Y-JAK2:LYN:IRS2:p-Y-GAB1:PI3K = complex of EPO:p-8Y-EPOR:p-12Y-JAK2:LYN:IRS2:p-Y-GAB1, PI3K alpha, gamma
PMID: 10194437, 12506011, 10455108
Next: step 6

4. EPO:phospho-EPOR:phospho-JAK2:LYN:IRS2 phosphorylates IRS2
Equation: ATP [cytosol] + EPO:p-8Y-EPOR:p-12Y-JAK2:LYN:IRS2 [plasma membrane] -> ADP [cytosol] + EPO:p-8Y-EPOR:p-12Y-JAK2:LYN:p-Y-IRS2 [plasma membrane]
Enzyme or catalyst: EPO:p-8Y-EPOR:p-12Y-JAK2:LYN:IRS2 [plasma membrane], protein tyrosine kinase activity (EC 2.7.10.2)
Where:
  EPO:p-8Y-EPOR:p-12Y-JAK2:LYN:p-Y-IRS2 = complex of p-8Y-EPOR:p-12Y-JAK2:LYN:p-Y-IRS2, EPO
  p-8Y-EPOR:p-12Y-JAK2:LYN:p-Y-IRS2 = complex of 2 p-12Y-JAK2, 2 phospho-IRS2, 2 LYN, 2 phospho-EPOR
  phospho-IRS2: with O4'-phospho-L-tyrosine
PMID: 9334184, 12506011
Next: step 5

5. EPO:phospho-EPOR:phospho-JAK2:LYN:phospho-IRS2 binds PI3K
Equation: PI3K alpha, gamma [cytosol] + EPO:p-8Y-EPOR:p-12Y-JAK2:LYN:p-Y-IRS2 [plasma membrane] -> EPO:p-8Y-EPOR:p-12Y-JAK2:LYN:p-Y-IRS2:PI3K [plasma membrane]
Where:
  EPO:p-8Y-EPOR:p-12Y-JAK2:LYN:p-Y-IRS2:PI3K = complex of PI3K alpha, gamma, EPO:p-8Y-EPOR:p-12Y-JAK2:LYN:p-Y-IRS2
PMID: 11598010, 12506011
Next: step 6

6. EPOR-associated PI3K phosphorylates PIP2 to PIP3
Equation: ATP [cytosol] + PIP2 [plasma membrane] -> ADP [cytosol] + PIP3 [plasma membrane]
Enzyme or catalyst: PI3K bound to EPOR [plasma membrane], 1-phosphatidylinositol-4,5-bisphosphate 3-kinase activity (active unit: PI3K alpha, gamma) (EC 2.7.1.153)
Where:
  PIP2 = 1-phosphatidyl-1D-myo-inositol 4,5-bisphosphate(5-)
  PIP3 = 1-phosphatidyl-1D-myo-inositol 3,4,5-trisphosphate(7-)
  PI3K bound to EPOR = any of EPO:p-8Y-EPOR:p-12Y-JAK2:LYN:IRS2:p-Y-GAB1:PI3K, EPO:p-8Y-EPOR:p-12Y-JAK2:LYN:p-Y-IRS2:PI3K, EPO:p-8Y-EPOR:p-12Y-JAK2:LYN:IRS2:PI3K
  EPO:p-8Y-EPOR:p-12Y-JAK2:LYN:IRS2:PI3K = complex of PI3K alpha, gamma, EPO:p-8Y-EPOR:p-12Y-JAK2:LYN:IRS2
PMID: 15149544, 11598010, 12506011

Members (12): EPO, EPOR, GAB1, IRS2, JAK2, LYN, PIK3CA, PIK3CB, PIK3CD, PIK3CG, PIK3R1, PIK3R5